# Cellular respiration > pyruvate oxidation > mitochondrial pyruvate dehydrogenase complex > regulation

Organism: Davidia involucrata
Source: MapMan bin assignment (PLAZA 5.0)

Cellular respiration > pyruvate oxidation > mitochondrial pyruvate dehydrogenase complex > regulation > pyruvate dehydrogenase kinase (2):
Dinv18024, Dinv29512

Identifier: 2.2.1.4
Parent bin: Cellular respiration > pyruvate oxidation > mitochondrial pyruvate dehydrogenase complex
Child terms with annotated genes: Cellular respiration > pyruvate oxidation > mitochondrial pyruvate dehydrogenase complex > regulation > pyruvate dehydrogenase kinase (2)
